Alanine, aspartate and glutamate metabolism - Falsirhodobacter algicola
KEGG pathway fap00250
Organism: Falsirhodobacter algicola (Prokaryotes > Bacteria > Alphaproteobacteria > Falsirhodobacter)
Genes are placed on KEGG's reference pathway by orthology. The organism may not use every step.
Only part of this genome's gene assignments is listed here.
Class: Metabolism > Amino acid metabolism

GABA (gamma-Aminobutyrate) shunt (module M00027, partly present):
(1) L-Glutamate => 4-Aminobutanoate. Reaction R00261.
(2) 4-Aminobutanoate <=> Succinate semialdehyde. 4-Aminobutanoate + Pyruvate <=> Succinate semialdehyde + L-Alanine (R10178, EC 2.6.1.96). Catalysed by 4-aminobutyrate---pyruvate transaminase: GR316_12570.
(3) Succinate semialdehyde => Succinate. Succinate semialdehyde + NAD+ + H2O <=> Succinate + NADH + H+ (R00713, EC 1.2.1.16). Catalysed by succinate-semialdehyde dehydrogenase / glutarate-semialdehyde dehydrogenase: GR316_02675, GR316_08560, GR316_12145. Alternatively: Succinate semialdehyde + NADP+ + H2O <=> Succinate + NADPH + H+ (R00714, EC 1.2.1.16, 1.2.1.79). Catalysed by succinate-semialdehyde dehydrogenase / glutarate-semialdehyde dehydrogenase: GR316_02675, GR316_08560, GR316_12145.

Further reactions:
L-Glutamate <=> Ammonia + 2-Oxoglutarate. L-Glutamate + NAD+ + H2O <=> 2-Oxoglutarate + Ammonia + NADH + H+ (R00243, EC 1.4.1.3). Catalysed by glutamate dehydrogenase (NAD(P)+): GR316_03875.
L-Glutamate <=> Ammonia + 2-Oxoglutarate. L-Glutamate + NADP+ + H2O <=> 2-Oxoglutarate + Ammonia + NADPH + H+ (R00248, EC 1.4.1.13, 1.4.1.3). Catalysed by glutamate dehydrogenase (NAD(P)+): GR316_03875; glutamate synthase (NADPH) large chain: gltB (GR316_07480); glutamate synthase (NADPH) small chain: GR316_07490.
L-Glutamine + 2-Oxoglutarate => L-Glutamate. 2 L-Glutamate + NADP+ <=> L-Glutamine + 2-Oxoglutarate + NADPH + H+ (R00114, EC 1.4.1.13). Catalysed by glutamate synthase (NADPH) large chain: gltB; glutamate synthase (NADPH) small chain: GR316_07490.
L-Glutamate => L-Glutamine. ATP + L-Glutamate + Ammonia <=> ADP + Orthophosphate + L-Glutamine (R00253, EC 6.3.1.2). Catalysed by glutamine synthetase: GR316_01295, glnA (GR316_01930), GR316_10590, glnT (GR316_12280).
L-Glutamine => Ammonia + L-Glutamate. L-Glutamine + H2O <=> L-Glutamate + Ammonia (R00256, EC 3.5.1.2, 6.3.5.5). Catalysed by carbamoyl-phosphate synthase large subunit: carB (GR316_02215); carbamoyl-phosphate synthase small subunit: carA (GR316_00740); phosphoribosylformylglycinamidine synthase subunit PurQ / glutaminase: purQ (GR316_05975).
L-Glutamine => Carbamoyl phosphate. 2 ATP + L-Glutamine + HCO3- + H2O <=> 2 ADP + Orthophosphate + L-Glutamate + Carbamoyl phosphate (R00575, EC 6.3.5.5). Catalysed by carbamoyl-phosphate synthase large subunit: carB; carbamoyl-phosphate synthase small subunit: carA.
L-Glutamine => D-Glucosamine 6-phosphate. L-Glutamine + D-Fructose 6-phosphate <=> L-Glutamate + D-Glucosamine 6-phosphate (R00768, EC 2.6.1.16). Catalysed by glutamine---fructose-6-phosphate transaminase (isomerizing): glmS (GR316_04115).
L-Glutamine => 5-Phosphoribosylamine. 5-Phosphoribosylamine + Diphosphate + L-Glutamate <=> L-Glutamine + 5-Phospho-alpha-D-ribose 1-diphosphate + H2O (R01072, EC 2.4.2.14). Catalysed by amidophosphoribosyltransferase: GR316_00470.
(S)-1-Pyrroline-5-carboxylate <=> L-Glutamate. (S)-1-Pyrroline-5-carboxylate + NAD+ + 2 H2O <=> L-Glutamate + NADH + H+ (R00707, EC 1.2.1.88). Catalysed by RHH-type transcriptional regulator, proline utilization regulon repressor / proline dehydrogenase / delta 1-pyrroline-5-carboxylate dehydrogenase: putA (GR316_07775).
(S)-1-Pyrroline-5-carboxylate <=> L-Glutamate. (S)-1-Pyrroline-5-carboxylate + NADP+ + 2 H2O <=> L-Glutamate + NADPH + H+ (R00708, EC 1.2.1.88). Catalysed by RHH-type transcriptional regulator, proline utilization regulon repressor / proline dehydrogenase / delta 1-pyrroline-5-carboxylate dehydrogenase: putA.
L-Alanine => Pyruvate. L-Alanine + Glyoxylate <=> Pyruvate + Glycine (R00369, EC 2.6.1.44). Catalysed by alanine-glyoxylate transaminase / serine-glyoxylate transaminase / serine-pyruvate transaminase: GR316_03330.
L-Aspartate <=> Oxaloacetate. L-Aspartate + 2-Oxoglutarate <=> Oxaloacetate + L-Glutamate (R00355, EC 2.6.1.1). Catalysed by aspartate aminotransferase: GR316_00840.
L-Aspartate => N6-(1,2-Dicarboxyethyl)-AMP. GTP + IMP + L-Aspartate <=> GDP + Orthophosphate + N6-(1,2-Dicarboxyethyl)-AMP (R01135, EC 6.3.4.4). Catalysed by adenylosuccinate synthase: GR316_00820.
N6-(1,2-Dicarboxyethyl)-AMP => Fumarate. N6-(1,2-Dicarboxyethyl)-AMP <=> Fumarate + AMP (R01083, EC 4.3.2.2). Catalysed by adenylosuccinate lyase: GR316_02070.
L-Aspartate => N-Carbamoyl-L-aspartate. Carbamoyl phosphate + L-Aspartate <=> Orthophosphate + N-Carbamoyl-L-aspartate (R01397, EC 2.1.3.2). Catalysed by aspartate carbamoyltransferase catalytic subunit: GR316_10410.
L-Aspartate => N-(L-Arginino)succinate. ATP + L-Citrulline + L-Aspartate <=> AMP + Diphosphate + N-(L-Arginino)succinate (R01954, EC 6.3.4.5). Catalysed by argininosuccinate synthase: GR316_09335.
N-(L-Arginino)succinate => Fumarate. N-(L-Arginino)succinate <=> Fumarate + L-Arginine (R01086, EC 4.3.2.1). Catalysed by argininosuccinate lyase: argH (GR316_06255).
